Clusters of the STRING functional association network
Organism: Ophiocordyceps sp. camponotisaundersi
Each line gives the genes, then the name.

CP533_2328 (Uncharacterized protein); CP533_4150 (Inosine triphosphate pyrophosphatase); CP533_5990 (Thymidylate_kin domain-containing protein); CP533_6152 (CMP/dCMP-type deaminase domain-containing protein); CP533_6066 (Flavoprotein domain-containing protein); CP533_3883 (Uncharacterized protein) -> 2-deoxyribonucleotide biosynthetic process, and Nucleotide metabolism
CP533_2200 (CULLIN_2 domain-containing protein); CP533_6858 (Uncharacterized protein); CP533_4571 (Uncharacterized protein); CP533_1549 (Uncharacterized protein); CP533_0619 (UBIQUITIN_CONJUGAT_2 domain-containing protein) -> Nuclear SCF ubiquitin ligase complex, and Protein autoubiquitination
CP533_0288 (Uncharacterized protein); CP533_4765 (IU_nuc_hydro domain-containing protein); CP533_3241 (Ribokinase); CP533_0432 (CMP/dCMP-type deaminase domain-containing protein); CP533_6593 (CMP/dCMP-type deaminase domain-containing protein); CP533_4526 (CMP/dCMP-type deaminase domain-containing protein); CP533_0122 (CMP/dCMP-type deaminase domain-containing protein); CP533_1877 (Amidohydro-rel domain-containing protein); CP533_1837 (Uncharacterized protein); CP533_1166 (Pseudouridine synthase); CP533_1838 (Uncharacterized protein) -> Mixed, incl. Cytidine deaminase-like, and Purine nucleobase catabolic process
CP533_4765 (IU_nuc_hydro domain-containing protein); CP533_0432 (CMP/dCMP-type deaminase domain-containing protein); CP533_6593 (CMP/dCMP-type deaminase domain-containing protein); CP533_0122 (CMP/dCMP-type deaminase domain-containing protein); CP533_1838 (Uncharacterized protein) -> Cytidine deaminase-like, and Ribonucleoside hydrolase-like
CP533_0404 (Uncharacterized protein); CP533_4350 (WSC domain-containing protein); CP533_4772 (Deacetylase sirtuin-type domain-containing protein); CP533_6262 (IMP-specific 5'-nucleotidase 1); CP533_3001 (Uncharacterized protein); CP533_3017 (Nicotinamide-nucleotide adenylyltransferase); CP533_0069 (Uncharacterized protein); CP533_6423 (Deacetylase sirtuin-type domain-containing protein); CP533_1305 (Nudix hydrolase domain-containing protein); CP533_3457 (Nicotinate-nucleotide pyrophosphorylase [carboxylating]); CP533_4979 (Deacetylase sirtuin-type domain-containing protein); CP533_4130 (Uncharacterized protein); CP533_5411 (CN hydrolase domain-containing protein); CP533_3450 (Deacetylase sirtuin-type domain-containing protein); CP533_2212 (Uncharacterized protein); CP533_1260 (Isochorismatase domain-containing protein); CP533_5868 (IU_nuc_hydro domain-containing protein) -> Nicotinate and nicotinamide metabolism
CP533_4772 (Deacetylase sirtuin-type domain-containing protein); CP533_3001 (Uncharacterized protein); CP533_3017 (Nicotinamide-nucleotide adenylyltransferase); CP533_6423 (Deacetylase sirtuin-type domain-containing protein); CP533_1305 (Nudix hydrolase domain-containing protein); CP533_4979 (Deacetylase sirtuin-type domain-containing protein); CP533_4130 (Uncharacterized protein); CP533_5411 (CN hydrolase domain-containing protein); CP533_3450 (Deacetylase sirtuin-type domain-containing protein); CP533_2212 (Uncharacterized protein); CP533_1260 (Isochorismatase domain-containing protein) -> Sir2 family, and Nicotinate metabolism
CP533_4772 (Deacetylase sirtuin-type domain-containing protein); CP533_6423 (Deacetylase sirtuin-type domain-containing protein); CP533_1305 (Nudix hydrolase domain-containing protein); CP533_4979 (Deacetylase sirtuin-type domain-containing protein); CP533_3450 (Deacetylase sirtuin-type domain-containing protein); CP533_1260 (Isochorismatase domain-containing protein) -> Sir2 family, and NADH pyrophosphatase activity
CP533_3001 (Uncharacterized protein); CP533_3017 (Nicotinamide-nucleotide adenylyltransferase); CP533_4130 (Uncharacterized protein); CP533_5411 (CN hydrolase domain-containing protein); CP533_2212 (Uncharacterized protein) -> NAD kinase, and NAD synthase
CP533_0404 (Uncharacterized protein); CP533_4350 (WSC domain-containing protein); CP533_6262 (IMP-specific 5'-nucleotidase 1); CP533_0069 (Uncharacterized protein); CP533_3457 (Nicotinate-nucleotide pyrophosphorylase [carboxylating]); CP533_5868 (IU_nuc_hydro domain-containing protein) -> Nicotinate phosphoribosyltransferase-like, C-terminal, and NAD biosynthesis via nicotinamide riboside salvage pathway
CP533_6822 (Uncharacterized protein); CP533_3135 (3-methyl-2-oxobutanoate hydroxymethyltransferase); CP533_4922 (6,7-dimethyl-8-ribityllumazine synthase); CP533_2932 (Uncharacterized protein); CP533_0665 (3,4-dihydroxy-2-butanone 4-phosphate synthase); CP533_3125 (Flavoprotein domain-containing protein); CP533_6910 (Coronin); CP533_5247 (EH domain-containing protein); CP533_6068 (GTP_cyclohydro2 domain-containing protein); CP533_6901 (PH domain-containing protein); CP533_2610 (CTP_transf_like domain-containing protein); CP533_4008 (F-box domain-containing protein); CP533_6264 (Uncharacterized protein); CP533_1287 (Uncharacterized protein); CP533_5569 (Uncharacterized protein); CP533_0699 (Uncharacterized protein); CP533_6162 (PRK domain-containing protein); CP533_6613 (Uncharacterized protein); CP533_1772 (4HBT domain-containing protein) -> Mixed, incl. Riboflavin metabolic process, and Coenzyme A biosynthetic process
CP533_4922 (6,7-dimethyl-8-ribityllumazine synthase); CP533_2932 (Uncharacterized protein); CP533_0665 (3,4-dihydroxy-2-butanone 4-phosphate synthase); CP533_6910 (Coronin); CP533_6068 (GTP_cyclohydro2 domain-containing protein); CP533_6901 (PH domain-containing protein); CP533_4008 (F-box domain-containing protein); CP533_0699 (Uncharacterized protein); CP533_6613 (Uncharacterized protein); CP533_1772 (4HBT domain-containing protein) -> Riboflavin metabolic process, and Response of Mtb to phagocytosis
CP533_4922 (6,7-dimethyl-8-ribityllumazine synthase); CP533_0665 (3,4-dihydroxy-2-butanone 4-phosphate synthase); CP533_6910 (Coronin); CP533_6068 (GTP_cyclohydro2 domain-containing protein); CP533_6613 (Uncharacterized protein) -> Riboflavin metabolic process
CP533_3125 (Flavoprotein domain-containing protein); CP533_2610 (CTP_transf_like domain-containing protein); CP533_6264 (Uncharacterized protein); CP533_1287 (Uncharacterized protein); CP533_6162 (PRK domain-containing protein) -> Coenzyme A biosynthetic process
CP533_6321 (Stress-response A/B barrel domain-containing protein); CP533_2793 (AMP_N domain-containing protein); CP533_3907 (GIDA_assoc domain-containing protein); CP533_4628 (Uncharacterized protein); CP533_3625 (Uncharacterized protein); CP533_3177 (Pyridoxal phosphate homeostasis protein); CP533_6606 (Uncharacterized protein); CP533_0618 (DAO domain-containing protein); CP533_6604 (Uncharacterized protein); CP533_1227 (Uncharacterized protein) -> Mixed, incl. Endoplasmic reticulum vesicle transporter, and Mitochondrial tRNA wobble uridine modification
CP533_3907 (GIDA_assoc domain-containing protein); CP533_4628 (Uncharacterized protein); CP533_3625 (Uncharacterized protein); CP533_6604 (Uncharacterized protein); CP533_1227 (Uncharacterized protein) -> Endoplasmic reticulum vesicle transporter, and Mitochondrial tRNA wobble uridine modification
CP533_5766 (Uncharacterized protein); CP533_3314 (Uncharacterized protein); CP533_2919 (FMN_red domain-containing protein); CP533_2917 (Glutathione S-transferase kappa); CP533_6647 (Uncharacterized protein); CP533_5568 (Uncharacterized protein); CP533_6116 (Uncharacterized protein); CP533_6114 (Thioredoxin domain-containing protein); CP533_0027 (Uncharacterized protein); CP533_4456 (Uncharacterized protein); CP533_3954 (Uncharacterized protein); CP533_3570 (Aminopeptidase); CP533_6860 (tRNA dimethylallyltransferase); CP533_2898 (Uncharacterized protein); CP533_4176 (Aldo_ket_red domain-containing protein); CP533_0048 (Rab-GAP TBC domain-containing protein); CP533_2352 (Uncharacterized protein); CP533_2615 (Uncharacterized protein); CP533_1310 (Uncharacterized protein); CP533_4837 (GGACT domain-containing protein); CP533_6060 (Uncharacterized protein); CP533_6086 (Fumarylacetoacetase); CP533_4569 (FAA_hydrolase domain-containing protein); CP533_2507 (4-hydroxyphenylpyruvate dioxygenase); CP533_4206 (M20_dimer domain-containing protein); CP533_6544 (Gamma-glutamylcyclotransferase); CP533_3694 (Fumarylacetoacetase); CP533_6906 (Glutathione synthetase); CP533_4317 (Uncharacterized protein); CP533_6073 (Amine oxidase); CP533_3697 (Uncharacterized protein); CP533_2494 (Uncharacterized protein); CP533_2014 (Uncharacterized protein); CP533_4865 (Leukotriene A(4) hydrolase); CP533_0211 (Uncharacterized protein); CP533_0606 (Glutathione peroxidase); CP533_3460 (PKS_ER domain-containing protein); CP533_1118 (Uncharacterized protein); CP533_1941 (Uncharacterized protein) -> Glutathione metabolism, and Tyrosine catabolism
CP533_5766 (Uncharacterized protein); CP533_2917 (Glutathione S-transferase kappa); CP533_6647 (Uncharacterized protein); CP533_5568 (Uncharacterized protein); CP533_6116 (Uncharacterized protein); CP533_6114 (Thioredoxin domain-containing protein); CP533_0027 (Uncharacterized protein); CP533_4456 (Uncharacterized protein); CP533_3954 (Uncharacterized protein); CP533_3570 (Aminopeptidase); CP533_2898 (Uncharacterized protein); CP533_4176 (Aldo_ket_red domain-containing protein); CP533_0048 (Rab-GAP TBC domain-containing protein); CP533_2352 (Uncharacterized protein); CP533_2615 (Uncharacterized protein); CP533_1310 (Uncharacterized protein); CP533_4837 (GGACT domain-containing protein); CP533_6060 (Uncharacterized protein); CP533_6086 (Fumarylacetoacetase); CP533_4569 (FAA_hydrolase domain-containing protein); CP533_2507 (4-hydroxyphenylpyruvate dioxygenase); CP533_4206 (M20_dimer domain-containing protein); CP533_6544 (Gamma-glutamylcyclotransferase); CP533_3694 (Fumarylacetoacetase); CP533_6906 (Glutathione synthetase); CP533_4317 (Uncharacterized protein); CP533_6073 (Amine oxidase); CP533_3697 (Uncharacterized protein); CP533_2494 (Uncharacterized protein); CP533_2014 (Uncharacterized protein); CP533_0211 (Uncharacterized protein); CP533_0606 (Glutathione peroxidase); CP533_1941 (Uncharacterized protein) -> Glutathione metabolism, and Tyrosine catabolism
CP533_5766 (Uncharacterized protein); CP533_6647 (Uncharacterized protein); CP533_5568 (Uncharacterized protein); CP533_6116 (Uncharacterized protein); CP533_6114 (Thioredoxin domain-containing protein); CP533_0027 (Uncharacterized protein); CP533_3570 (Aminopeptidase); CP533_2898 (Uncharacterized protein); CP533_4176 (Aldo_ket_red domain-containing protein); CP533_2352 (Uncharacterized protein); CP533_1310 (Uncharacterized protein); CP533_4837 (GGACT domain-containing protein); CP533_6060 (Uncharacterized protein); CP533_4206 (M20_dimer domain-containing protein); CP533_6544 (Gamma-glutamylcyclotransferase); CP533_6906 (Glutathione synthetase); CP533_4317 (Uncharacterized protein); CP533_2494 (Uncharacterized protein); CP533_2014 (Uncharacterized protein); CP533_0211 (Uncharacterized protein); CP533_0606 (Glutathione peroxidase); CP533_1941 (Uncharacterized protein) -> Glutathione metabolism
CP533_5766 (Uncharacterized protein); CP533_3570 (Aminopeptidase); CP533_4176 (Aldo_ket_red domain-containing protein); CP533_2352 (Uncharacterized protein); CP533_4837 (GGACT domain-containing protein); CP533_6060 (Uncharacterized protein); CP533_4206 (M20_dimer domain-containing protein); CP533_6544 (Gamma-glutamylcyclotransferase); CP533_6906 (Glutathione synthetase); CP533_2014 (Uncharacterized protein); CP533_0211 (Uncharacterized protein) -> Glutathione synthesis and recycling
CP533_5766 (Uncharacterized protein); CP533_4176 (Aldo_ket_red domain-containing protein); CP533_2352 (Uncharacterized protein); CP533_4206 (M20_dimer domain-containing protein); CP533_6906 (Glutathione synthetase) -> Glutathione biosynthetic process, and Gamma-glutamyltranspeptidase
CP533_6647 (Uncharacterized protein); CP533_5568 (Uncharacterized protein); CP533_6114 (Thioredoxin domain-containing protein); CP533_0027 (Uncharacterized protein); CP533_2898 (Uncharacterized protein); CP533_1310 (Uncharacterized protein); CP533_4317 (Uncharacterized protein); CP533_2494 (Uncharacterized protein); CP533_0606 (Glutathione peroxidase); CP533_1941 (Uncharacterized protein) -> Glutathione transferase activity, and Glutathione peroxidase activity
CP533_6647 (Uncharacterized protein); CP533_5568 (Uncharacterized protein); CP533_6114 (Thioredoxin domain-containing protein); CP533_0606 (Glutathione peroxidase); CP533_1941 (Uncharacterized protein) -> Glutathione peroxidase activity, and Glutathione S-transferase, N-terminal domain
CP533_4456 (Uncharacterized protein); CP533_6086 (Fumarylacetoacetase); CP533_4569 (FAA_hydrolase domain-containing protein); CP533_2507 (4-hydroxyphenylpyruvate dioxygenase); CP533_3694 (Fumarylacetoacetase); CP533_6073 (Amine oxidase); CP533_3697 (Uncharacterized protein) -> Tyrosine catabolism
CP533_3314 (Uncharacterized protein); CP533_2919 (FMN_red domain-containing protein); CP533_6860 (tRNA dimethylallyltransferase); CP533_4865 (Leukotriene A(4) hydrolase); CP533_3460 (PKS_ER domain-containing protein); CP533_1118 (Uncharacterized protein) -> Mixed, incl. Epoxide hydrolase activity, and NADPH-dependent FMN reductase
CP533_6299 (Adenylyl-sulfate kinase); CP533_3004 (Uncharacterized protein); CP533_6925 (Metallophos domain-containing protein); CP533_1517 (PAPS_reduct domain-containing protein); CP533_1520 (Uroporphyrinogen_deCOase domain-containing protein); CP533_5991 (Uncharacterized protein); CP533_3360 (Uncharacterized protein); CP533_0495 (Acyl_transf_3 domain-containing protein); CP533_0497 (Delta-aminolevulinic acid dehydratase); CP533_6898 (Pyr_redox_2 domain-containing protein); CP533_5578 (Uncharacterized protein); CP533_5620 (Uncharacterized protein); CP533_3238 (MOSC domain-containing protein); CP533_6056 (Uncharacterized protein); CP533_0340 (Uncharacterized protein); CP533_3031 (LMWPc domain-containing protein); CP533_3131 (Uncharacterized protein); CP533_0363 (Cytochrome b5 heme-binding domain-containing protein); CP533_0444 (Nitrate reductase); CP533_0431 (Flavodoxin-like domain-containing protein); CP533_3708 (Lactamase_B domain-containing protein); CP533_4896 (Cytochrome b5 heme-binding domain-containing protein); CP533_5736 (Uncharacterized protein); CP533_0346 (zf-NOSIP domain-containing protein); CP533_3285 (Protoporphyrinogen oxidase); CP533_6426 (Uncharacterized protein); CP533_0633 (FAD-binding FR-type domain-containing protein); CP533_2005 (HEM4 domain-containing protein); CP533_1902 (Ferrochelatase); CP533_4907 (Uncharacterized protein); CP533_3557 (PAPS_reduct domain-containing protein); CP533_2719 (Pyr_redox_2 domain-containing protein); CP533_1928 (Uncharacterized protein); CP533_6476 (Cytochrome b5 heme-binding domain-containing protein); CP533_2060 (Uncharacterized protein); CP533_4498 (Flavokinase domain-containing protein); CP533_4861 (Inos-1-P_synth domain-containing protein); CP533_5465 (Uncharacterized protein); CP533_2446 (Uncharacterized protein); CP533_3527 (Uncharacterized protein); MET3 (Sulfate adenylyltransferase); CP533_6763 (Uncharacterized protein); CP533_1940 (MoCF_biosynth domain-containing protein); CP533_1720 (Pyr_redox_2 domain-containing protein) -> Mixed, incl. Sulfate assimilation, and Heme biosynthesis
CP533_6299 (Adenylyl-sulfate kinase); CP533_6925 (Metallophos domain-containing protein); CP533_1517 (PAPS_reduct domain-containing protein); CP533_3360 (Uncharacterized protein); CP533_0495 (Acyl_transf_3 domain-containing protein); CP533_5578 (Uncharacterized protein); CP533_5620 (Uncharacterized protein); CP533_3238 (MOSC domain-containing protein); CP533_6056 (Uncharacterized protein); CP533_3031 (LMWPc domain-containing protein); CP533_3131 (Uncharacterized protein); CP533_0363 (Cytochrome b5 heme-binding domain-containing protein); CP533_0444 (Nitrate reductase); CP533_0431 (Flavodoxin-like domain-containing protein); CP533_3708 (Lactamase_B domain-containing protein); CP533_4896 (Cytochrome b5 heme-binding domain-containing protein); CP533_0346 (zf-NOSIP domain-containing protein); CP533_0633 (FAD-binding FR-type domain-containing protein); CP533_4907 (Uncharacterized protein); CP533_3557 (PAPS_reduct domain-containing protein); CP533_1928 (Uncharacterized protein); CP533_6476 (Cytochrome b5 heme-binding domain-containing protein); CP533_2060 (Uncharacterized protein); CP533_4498 (Flavokinase domain-containing protein); CP533_4861 (Inos-1-P_synth domain-containing protein); CP533_5465 (Uncharacterized protein); CP533_2446 (Uncharacterized protein); MET3 (Sulfate adenylyltransferase); CP533_6763 (Uncharacterized protein); CP533_1940 (MoCF_biosynth domain-containing protein) -> Mixed, incl. Sulfate assimilation, and Molybdenum ion binding
CP533_6299 (Adenylyl-sulfate kinase); CP533_6925 (Metallophos domain-containing protein); CP533_1517 (PAPS_reduct domain-containing protein); CP533_0495 (Acyl_transf_3 domain-containing protein); CP533_5578 (Uncharacterized protein); CP533_5620 (Uncharacterized protein); CP533_3238 (MOSC domain-containing protein); CP533_6056 (Uncharacterized protein); CP533_3031 (LMWPc domain-containing protein); CP533_0363 (Cytochrome b5 heme-binding domain-containing protein); CP533_0444 (Nitrate reductase); CP533_0431 (Flavodoxin-like domain-containing protein); CP533_3708 (Lactamase_B domain-containing protein); CP533_4896 (Cytochrome b5 heme-binding domain-containing protein); CP533_0346 (zf-NOSIP domain-containing protein); CP533_0633 (FAD-binding FR-type domain-containing protein); CP533_4907 (Uncharacterized protein); CP533_3557 (PAPS_reduct domain-containing protein); CP533_6476 (Cytochrome b5 heme-binding domain-containing protein); CP533_2060 (Uncharacterized protein); CP533_4498 (Flavokinase domain-containing protein); CP533_5465 (Uncharacterized protein); MET3 (Sulfate adenylyltransferase); CP533_6763 (Uncharacterized protein); CP533_1940 (MoCF_biosynth domain-containing protein) -> Mixed, incl. Sulfur metabolism, and Reactive nitrogen species metabolic process
CP533_6299 (Adenylyl-sulfate kinase); CP533_5578 (Uncharacterized protein); CP533_3238 (MOSC domain-containing protein); CP533_6056 (Uncharacterized protein); CP533_0363 (Cytochrome b5 heme-binding domain-containing protein); CP533_0444 (Nitrate reductase); CP533_3708 (Lactamase_B domain-containing protein); CP533_4896 (Cytochrome b5 heme-binding domain-containing protein); CP533_0633 (FAD-binding FR-type domain-containing protein); CP533_4907 (Uncharacterized protein); CP533_3557 (PAPS_reduct domain-containing protein); CP533_6476 (Cytochrome b5 heme-binding domain-containing protein); CP533_2060 (Uncharacterized protein); CP533_5465 (Uncharacterized protein); MET3 (Sulfate adenylyltransferase); CP533_6763 (Uncharacterized protein) -> Mixed, incl. Sulfate assimilation, and Molybdenum ion binding
CP533_6299 (Adenylyl-sulfate kinase); CP533_5578 (Uncharacterized protein); CP533_0363 (Cytochrome b5 heme-binding domain-containing protein); CP533_3708 (Lactamase_B domain-containing protein); CP533_0633 (FAD-binding FR-type domain-containing protein); CP533_4907 (Uncharacterized protein); CP533_3557 (PAPS_reduct domain-containing protein); CP533_5465 (Uncharacterized protein); MET3 (Sulfate adenylyltransferase); CP533_6763 (Uncharacterized protein) -> Hydrogen sulfide metabolic process, and Sulfite oxidase activity
CP533_6299 (Adenylyl-sulfate kinase); CP533_5578 (Uncharacterized protein); CP533_0633 (FAD-binding FR-type domain-containing protein); CP533_3557 (PAPS_reduct domain-containing protein); MET3 (Sulfate adenylyltransferase) -> Hydrogen sulfide metabolic process
CP533_3238 (MOSC domain-containing protein); CP533_0444 (Nitrate reductase); CP533_4896 (Cytochrome b5 heme-binding domain-containing protein); CP533_6476 (Cytochrome b5 heme-binding domain-containing protein); CP533_2060 (Uncharacterized protein) -> Nitrate metabolic process, and Globin
CP533_6925 (Metallophos domain-containing protein); CP533_1517 (PAPS_reduct domain-containing protein); CP533_3031 (LMWPc domain-containing protein); CP533_4498 (Flavokinase domain-containing protein); CP533_1940 (MoCF_biosynth domain-containing protein) -> Vitamin B2 (riboflavin) metabolism, and Response of Mtb to phagocytosis
CP533_3360 (Uncharacterized protein); CP533_3131 (Uncharacterized protein); CP533_1928 (Uncharacterized protein); CP533_4861 (Inos-1-P_synth domain-containing protein); CP533_2446 (Uncharacterized protein) -> Inositol monophosphatase-like, and Inositol biosynthetic process
CP533_3004 (Uncharacterized protein); CP533_1520 (Uroporphyrinogen_deCOase domain-containing protein); CP533_5991 (Uncharacterized protein); CP533_0497 (Delta-aminolevulinic acid dehydratase); CP533_5736 (Uncharacterized protein); CP533_3285 (Protoporphyrinogen oxidase); CP533_6426 (Uncharacterized protein); CP533_2005 (HEM4 domain-containing protein); CP533_1902 (Ferrochelatase); CP533_3527 (Uncharacterized protein) -> Heme biosynthesis
CP533_3004 (Uncharacterized protein); CP533_5991 (Uncharacterized protein); CP533_0497 (Delta-aminolevulinic acid dehydratase); CP533_2005 (HEM4 domain-containing protein); CP533_3527 (Uncharacterized protein) -> Protoporphyrinogen IX metabolic process
CP533_3644 (RING-type domain-containing protein); CP533_3313 (MPN domain-containing protein); CP533_5246 (PCI domain-containing protein); CP533_3059 (CULLIN_2 domain-containing protein); CP533_0602 (Uncharacterized protein); CP533_4286 (Skp1_POZ domain-containing protein); CP533_4905 (Uncharacterized protein); CP533_1218 (WD_REPEATS_REGION domain-containing protein); CP533_2054 (PCI domain-containing protein); CP533_2167 (CPSF_A domain-containing protein); CP533_5825 (PCI domain-containing protein); CP533_5456 (PCI domain-containing protein) -> COP9 signalosome, and Cul4-RING E3 ubiquitin ligase complex
CP533_6945 (GCV_T domain-containing protein); CP533_4671 (Elp3 domain-containing protein); CP533_2989 (NifU_N domain-containing protein); CP533_4825 (Aminotran_5 domain-containing protein); CP533_4451 (Uncharacterized protein); CP533_4770 (Fe_hyd_lg_C domain-containing protein); CP533_2779 (Uncharacterized protein); CFD1 (Cytosolic Fe-S cluster assembly factor CFD1); CP533_6092 (Glutaredoxin); CP533_6335 (Uncharacterized protein); CP533_5759 (Uncharacterized protein); CP533_3178 (Uncharacterized protein); CP533_4192 (Aminotran_5 domain-containing protein); CP533_4443 (Uncharacterized protein); CP533_4872 (Aminotran_5 domain-containing protein); DRE2 (Fe-S cluster assembly protein DRE2); CIA1 (Probable cytosolic iron-sulfur protein assembly protein 1); CP533_1354 (N2227 domain-containing protein); CP533_2273 (Uncharacterized protein); CP533_5514 (Nfu_N domain-containing protein); CP533_0265 (Fe-S_biosyn domain-containing protein); hxB (Molybdenum cofactor sulfurase); CP533_5039 (Yae1_N domain-containing protein); CP533_6520 (FeS_assembly_P domain-containing protein); cnxH (Molybdopterin synthase catalytic subunit); CP533_3474 (ThiF domain-containing protein); CP533_3438 (Uncharacterized protein); CP533_2453 (Ubiquitin-like domain-containing protein); CP533_0577 (Yae1_N domain-containing protein); NBP35 (Cytosolic Fe-S cluster assembly factor NBP35); CP533_2715 (Uncharacterized protein); CP533_6521 (Uncharacterized protein); CP533_6146 (Uncharacterized protein); CP533_6391 (MMS19_N domain-containing protein); TAH18 (NADPH-dependent diflavin oxidoreductase 1); CP533_1804 (Uncharacterized protein); CP533_1875 (Molybdopterin molybdenumtransferase); CP533_5788 (Aminotran_5 domain-containing protein) -> Iron-sulfur cluster assembly, and Prosthetic group metabolic process
CP533_6945 (GCV_T domain-containing protein); CP533_4671 (Elp3 domain-containing protein); CP533_2989 (NifU_N domain-containing protein); CP533_4825 (Aminotran_5 domain-containing protein); CP533_4451 (Uncharacterized protein); CP533_2779 (Uncharacterized protein); CP533_6092 (Glutaredoxin); CP533_6335 (Uncharacterized protein); CP533_5759 (Uncharacterized protein); CP533_3178 (Uncharacterized protein); CP533_4192 (Aminotran_5 domain-containing protein); CP533_4872 (Aminotran_5 domain-containing protein); CP533_2273 (Uncharacterized protein); CP533_5514 (Nfu_N domain-containing protein); CP533_0265 (Fe-S_biosyn domain-containing protein); hxB (Molybdenum cofactor sulfurase); cnxH (Molybdopterin synthase catalytic subunit); CP533_3474 (ThiF domain-containing protein); CP533_3438 (Uncharacterized protein); CP533_2453 (Ubiquitin-like domain-containing protein); CP533_2715 (Uncharacterized protein); CP533_6521 (Uncharacterized protein); CP533_1804 (Uncharacterized protein); CP533_1875 (Molybdopterin molybdenumtransferase); CP533_5788 (Aminotran_5 domain-containing protein) -> Protein maturation by iron-sulfur cluster transfer, and Molybdenum cofactor biosynthesis
